EMBL GEMs Caldanaerobius fijiensis DSM 17918, a genome-scale metabolic model of Caldanaerobius fijiensis DSM 17918: subsystems with one or two reactions
The model file names no subsystems; reactions are grouped by the subsystem or pathway that their identifiers have in BiGG, VMH, KEGG or MetaCyc, so a group may be only a fragment of its pathway.

Urea cycle and metabolism of amino groups
- 4-Aminobutanal + H2O + NADP+ => 4-Aminobutanoate + 2 H+ + NADPH in the cytosol. 4-Aminobutyraldehyde:NAD+ oxidoreductase (EC 1.2.1.3), no gene assigned.

Vitamins & Cofactor Biosynthesis
- Acyl carrier protein + H2O => Apoprotein + H+ + Pantetheine 4'-phosphate in the cytosol. [acyl-carrier-protein] phosphodiesterase (EC 3.1.4.14), encoded by WP_073343360.1.

Nucleotides
- DAMP + DATP <=> 2 DADP in the cytosol. Adenylate kinase (d form), encoded by WP_073342954.1.
- ATP + H+ + Sulfate => Adenosine 5'-phosphosulfate + Diphosphate in the cytosol. Sulfate adenylyltransferase (EC 2.7.7.4), encoded by WP_073344895.1.

Thiamine metabolism
- 5-amino-1-(5-phospho-D-ribosyl)imidazole + 2 H+ => 4-Amino-5-hydroxymethyl-2-methylpyrimidine + Glycolaldehyde + Phosphate in the cytosol. 4 amino 5 hydroxymethyl 2 methylpyrimidine synthetase, encoded by WP_073345354.1.
- H2O + Thiamin => 4-Amino-5-hydroxymethyl-2-methylpyrimidine + 4-Methyl-5-(2-hydroxyethyl)-thiazole + H+ in the cytosol. Thiaminase (EC 3.5.99.2), no gene assigned.

TCA cycle
- NAD+ + Dihydrolipoamide => H+ + NADH + Lipoamide in the cytosol. Pyruvate dehydrogenase (dihydrolipoamide dehydrogenase) reversible (EC 1.8.1.4), encoded by WP_073343255.1 or WP_073345046.1.
- 2-Oxoglutarate + H+ + Lipoamide <=> CO2 + S Succinyldihydrolipoamide in the cytosol. Oxoglutarate dehydrogenase (lipoamide) (EC 1.2.4.2), no gene assigned.

Glycerolipid metabolism
- D-Glyceraldehyde + H+ + NADPH => Glycerol + NADP+ in the cytosol. Alcohol dehydrogenase  glycerol  NADP (EC 1.1.1.72), encoded by WP_073345038.1 or WP_073346598.1.
- ATP + Dihydroxyacetone => ADP + Dihydroxyacetone phosphate + H+ in the cytosol. Dihydroxyacetone kinase (EC 2.7.1.29), encoded by WP_073345255.1.

Redox Metabolism
- Formaldehyde + H2O + NAD+ => Formate + 2 H+ + NADH in the cytosol. Aldehyde dehydrogenase  formaldehyde  NAD (EC 1.2.1.46), encoded by WP_073341797.1.

Tryptophan metabolism
- H2O + NAD+ + Indole 3 acetaldehyde => 2 H+ + NADH + Indole 3 acetate in the cytosol. Aldehyde dehydrogenase (indole-3-acetaldehyde, NAD) (EC 1.2.1.3), no gene assigned.
- 2-Oxoglutarate + L-Tryptophan <=> L-Glutamate + Indolepyruvate in the cytosol. Tryptophan transaminase (EC 2.6.1.27), encoded by WP_073341324.1 or WP_073345265.1 or WP_073345433.1.

Phenylalanine, tyrosine and tryptophan biosynthesis
- Chorismate + Ammonium => Anthranilate + H+ + H2O + Pyruvate in the cytosol. Anthranilate synthase 2 (EC 4.1.3.27), encoded by WP_073341265.1 and WP_084110755.1.

Aromatic Compound degradation
- ATP + CoA + 4 H+ + Benzoate => AMP + Diphosphate + Benzoyl-CoA in the cytosol. Benzoate CoA ligase (EC 6.2.1.25), no gene assigned.
- CoA + 4 H+ + O-Succinylbenzoyl-CoA <=> Succinyl-CoA + Benzoyl-CoA in the cytosol. Benzoylsuccinyl-CoA thiolase, no gene assigned.

Alternate Carbon and Nitrogen source, Amines and Polyamines Metabolism
- Betaine aldehyde + H2O + NADP+ => Glycine betaine + 2 H+ + NADPH in the cytosol. Betaine-aldehyde dehydrogenase (EC 1.2.1.8), no gene assigned.

Starch and sucrose metabolism
- H2O + Cellobiose => 2 D-Glucose in the cytosol. Beta-glucosidase (EC 3.2.1.74), encoded by WP_073346566.1 or WP_084111110.1.

Butanoate metabolism
- NAD+ + R R 2 3 Butanediol <=> H+ + NADH + R Acetoin in the cytosol. R R  butanediol dehydrogenase (EC 1.1.1.4), encoded by WP_073341269.1.
- CO2 + H2O <=> H+ + Bicarbonate in the cytosol. HCO3 equilibration reaction (EC 4.2.1.1), spontaneous (no gene).

Oxidative Phosphorylation
- ATP [cytosol] + H2O [cytosol] + Calcium [extracellular space] => ADP [cytosol] + Calcium [cytosol] + H+ [cytosol] + Phosphate [cytosol]. Calcium transport via ABC system (EC 3.6.3.8), encoded by WP_073341913.1.
- H+ + NADPH + Oxidized thioredoxin => NADP+ + Reduced thioredoxin in the cytosol. Thioredoxin reductase (NADPH) (EC 1.8.1.9), encoded by WP_073341363.1 or WP_073341622.1.

Cellulose Metabolism
- Phosphate + Cellobiose <=> D-Glucose 1-phosphate + D-Glucose in the cytosol. Cellobiose phosphorylase (EC 2.4.1.20), encoded by WP_084110841.1.

Other function
- Choline + FAD => Betaine aldehyde + FADH2 in the cytosol. Choline dehydrogenase  FAD dependent (EC 1.1.99.1), encoded by WP_073345528.1.

cyanophycin metabolism
- 2 H2O + Cyanophycin (multi-Larginyl-poli [L--aspartic acid]) polimer (n+2) => L-Arginine + L-Aspartate + Cyanophycin (multi-Larginyl-poli [L--aspartic acid]) polimer (n) in the cytosol. Cyanophycinase, encoded by WP_073343986.1.
- L-Arginine + L-Aspartate + 2 ATP + Cyanophycin (multi-Larginyl-poli [L--aspartic acid]) polimer (n) => 2 ADP + 2 H+ + 2 Phosphate + Cyanophycin (multi-Larginyl-poli [L--aspartic acid]) polimer (n+2) in the cytosol. Cyanophycin sinthetase, encoded by WP_073343989.1.

Secondary transporters
- 2-Dehydro-3-deoxy-D-gluconate [extracellular space] + H+ [extracellular space] <=> 2-Dehydro-3-deoxy-D-gluconate [cytosol] + H+ [cytosol]. 2-dehydro-3-deoxy-D-gluconate transport via proton symport, reversible, no gene assigned.
- H+ [extracellular space] + D-Sorbitol [extracellular space] => H+ [cytosol] + D-Sorbitol [cytosol]. D sorbitol transport in via proton symport, no gene assigned.

Riboflavin metabolism
- GTP + 3 H2O => Formate + 2 H+ + Diphosphate + 2 5 Diamino 6 hydroxy 4 5 phosphoribosylamino pyrimidine in the cytosol. GTP cyclohydrolase II, encoded by WP_073341820.1.
- H+ + H2O + 2 5 Diamino 6 hydroxy 4 5 phosphoribosylamino pyrimidine => 5-Amino-6-(5'-phosphoribosylamino)uracil + Ammonium in the cytosol. Diaminohydroxyphosphoribosylaminopyrimidine deaminase, encoded by WP_073341958.1.

Pyrimidine catabolism
- 5,6-dihydrouracil + NADP+ <=> H+ + NADPH + Uracil in the cytosol. Dihydrouracil dehydrogenase (NADP) (EC 1.3.1.2), encoded by WP_073345206.1.

Fatty Acid Degradation
- ATP + CoA + Tetradecanoate (n-C14:0) => AMP + Diphosphate + Tetradecanoyl-CoA (n-C14:0CoA) in the cytosol. Fatty acid  CoA ligase  tetradecanoate, encoded by WP_073345663.1 or WP_084110727.1 or WP_084110807.1.

Phosphate and sulfur
- Methanesulfonate + O2 + Flavin mononucleotide reduced => Formaldehyde + FMN + H+ + H2O + Sulfite in the cytosol. FmnRD dependent monooxygenase  methanesulfonate, no gene assigned.

Galactose metabolism
- Alpha-D-Galactose 1-phosphate + H+ + UTP <=> Diphosphate + UDPgalactose in the cytosol. Galactose 1 phosphate uridylyltransferase (EC 2.7.7.64), encoded by WP_084111051.1.
- H2O + Raffinose => D-Galactose + Sucrose in the cytosol. Raffinose galactohydrolase (EC 3.2.1.22), encoded by WP_073342541.1.

Glucan Metabolism
- 3 H2O + Beta-1,3/1,4-glucan (Barley, n=4, Glc beta1->3,4 Glc) => 4 D-Glucose in the cytosol. Glucan hydrolysis by beta-1,4- and beta-1,3 glucosidase, encoded by WP_073346566.1 or WP_084111110.1.
- 5 H2O + Beta-1,3/1,4-glucan (Barley, n=6, Glc beta1->3,4 Glc) => 6 D-Glucose in the cytosol. Glucan hydrolysis by beta-1,4- and beta-1,3 glucosidase, encoded by WP_073346566.1 or WP_084111110.1.

Glyoxylate Metabolism
- ATP + (R)-Glycerate => 3-Phospho-D-glycerate + ADP + H+ in the cytosol. Glycerate kinase (EC 2.7.1.31), encoded by WP_073345658.1.

Glyoxylate and dicarboxylate metabolism
- Glycolate + O2 => Glyoxylate + Hydrogen peroxide in the cytosol. Glycolate oxidase (EC 1.1.3.15), no gene assigned.
- Glyoxylate + L-Serine <=> Glycine + Hydroxypyruvate in the cytosol. Serine-glyoxilate aminotransferase (EC 2.6.1.45), encoded by WP_073341630.1.

Calvin cycle/Pentose phosphate pathway
- (R)-S-Lactoylglutathione <=> Reduced glutathione + Methylglyoxal in the cytosol. Glyoxalase I; Ni-dependent (EC 4.4.1.5), no gene assigned.

Nitrite metabolism
- 2 H+ + NADH + Hydroxylamine => H2O + NAD+ + Ammonium in the cytosol. Hydroxylamine reductase (EC 1.7.99.1), encoded by WP_073341148.1.

Central Metabolism
- Myo-Inositol + NAD+ => H+ + NADH + 2-Inosose in the cytosol. Inositol 2-dehydrogenase (EC 1.1.1.18), encoded by WP_073342221.1 or WP_073345420.1 or WP_084111079.1.
- ATP + Phosphate + Pyruvate => AMP + H+ + Phosphoenolpyruvate + Diphosphate in the cytosol. Pyruvate,phosphate dikinase. (EC 2.7.9.1), encoded by WP_073341056.1.

Laminarine Metabolism
- H2O + Laminaribiose => 2 D-Glucose in the cytosol. Laminaribiase, encoded by WP_073346566.1 or WP_084111110.1.

1 2 Propanediol Catabolism
- CoA + NAD+ + Propanal <=> H+ + NADH + Propanoyl-CoA in the cytosol. Methylmalonate-semialdehyde dehydrogenase (propanol) (EC 1.2.1.87), encoded by WP_073341480.1.

Nicotinate and nicotinamide metabolism
- H+ + Nicotinate + 5-Phospho-alpha-D-ribose 1-diphosphate => Nicotinate D-ribonucleotide + Diphosphate in the cytosol. NAPRTase (EC 2.4.2.11), encoded by WP_073341732.1.

Purine metabolism
- ATP + IDP => ADP + ITP in the cytosol. Nucleoside diphosphate kinase  ATPIDP (EC 2.7.4.6), encoded by WP_073341840.1.

Biomass and maintenance functions
- ATP + H2O => ADP + H+ + Phosphate in the cytosol. Nucleoside-triphosphatase (ATP) (EC 3.6.4.9), encoded by WP_073341072.1 or WP_073343185.1 or WP_073343455.1.
- ATP + H2O => ADP + H+ + Phosphate in the cytosol. ATP maintenance requirement (EC 3.6.1.15, 3.6.1.3, 3.6.1.5), spontaneous (no gene).

Nitrogen metabolism
- 3 Menaquinol 8 [cytosol] + 2 H+ [periplasm] + Nitrite [periplasm] => 3 Menaquinone 8 [cytosol] + 2 H2O [periplasm] + Ammonium [periplasm]. Nitrite Reductase (Menaquinole-8, periplasm), no gene assigned.

Nitrate Reduction Pathway
- 5 H+ + Nitrite + 2 Ferredoxin (reduced form 4:2) => H2O + 2 Ferredoxin (oxidized form 4:2) + Hydroxylamine in the cytosol. Nitrite Reductase (hydroxylamine forming), no gene assigned.

Propanoate metabolism
- ATP + Bicarbonate + Propanoyl-CoA => ADP + H+ + (S)-Methylmalonyl-CoA + Phosphate in the cytosol. Propionyl-CoA carboxylase (EC 6.4.1.3), encoded by WP_073343094.1 and WP_073343102.1.

Nucleotides and nucleic acids
- ATP + N2-Formyl-N1-(5-phospho-D-ribosyl)glycinamide + L-Glutamine + H2O => ADP + 2-(Formamido)-N1-(5-phospho-D-ribosyl)acetamidine + L-Glutamate + 2 H+ + Phosphate in the cytosol. Phosphoribosylformylglycinamidine synthase (EC 6.3.5.3), encoded by WP_073343638.1 and WP_073343641.1 and WP_073343649.1.
- ATP + 2-(Formamido)-N1-(5-phospho-D-ribosyl)acetamidine => ADP + 5-amino-1-(5-phospho-D-ribosyl)imidazole + H+ + Phosphate in the cytosol. Phosphoribosylaminoimidazole synthetase (EC 6.3.3.1), encoded by WP_073343654.1.

Pyridoxine Metabolism
- 2 Hydrogen peroxide + Pyridoxamine => 2 H2O + Ammonium + 0.5 O2 + Pyridoxal in the cytosol. Pyridoxal oxidase (EC 1.4.3.5), no gene assigned.

Raffinose Metabolism
- H2O + Raffinose => D-Fructose + Melibiose in the cytosol. Raffinose hydrolyzing enzyme (EC 3.2.1.26), encoded by WP_073343836.1.

Alternate Carbon source
- H2O + Raffinose => D-Fructose + Melibiose in the periplasm. Raffinose hydrolase (EC 3.2.1.26), encoded by WP_073343836.1.

Pentose and glucuronate interconversions
- ATP + D-Ribulose => ADP + H+ + D-Ribulose 5-phosphate in the cytosol. RBK Dr (EC 2.7.1.16, 2.7.1.47), encoded by WP_073345490.1.

Glycogen and sucrose metabolism
- D-Fructose 6-phosphate + UDPglucose => H+ + Sucrose 6-phosphate + UDP in the cytosol. Sucrose phosphate synthase (EC 2.4.1.14), encoded by WP_073343842.1.

Alanine, aspartate and glutamate metabolism
- Pyruvate + L-Serine <=> L-Alanine + Hydroxypyruvate in the cytosol. Serine-pyruvate aminotransferase (EC 2.6.1.51), encoded by WP_073341630.1.

Oxidoreduction of electron transfer metabolites
- H+ + NADPH + Succinyl-CoA <=> CoA + NADP+ + Succinic semialdehyde in the cytosol. Succinyl-coA reductase (NADPH) (EC 1.2.1.76), no gene assigned.

FUM transport
- Succinate [cytosol] + Fumarate [extracellular space] <=> Fumarate [cytosol] + Succinate [extracellular space]. Succinate:fumarate antiporter, no gene assigned.

Cofactor and Prosthetic Group Metabolism
- Hydrogen peroxide + Reduced thioredoxin => 2 H2O + Oxidized thioredoxin in the cytosol. Hydrogen peroxide reductase (thioredoxin) (EC 1.11.1.16), encoded by WP_073341363.1 and WP_073342907.1.

Glycine, serine, alanine, and threonine metabolism
- L-Allo-threonine => Acetaldehyde + Glycine in the cytosol. L-allo-Threonine Aldolase (EC 4.1.2.5), encoded by WP_073343706.1.
- L-Threonine => Acetaldehyde + Glycine in the cytosol. Threonine aldolase (EC 4.1.2.5), encoded by WP_073343706.1.

Aminosugar metabolism
- H2O + UDP-N-acetyl-D-glucosamine => N-Acetyl-D-mannosamine + H+ + UDP in the cytosol. UDP-N-acetyl-D-glucosamine 2-epimerase (Hydrolysis) (EC 5.1.3.7), encoded by WP_073341502.1.